Pathway: Caprolactam degradation - Paraburkholderia pallida
KEGG pathway ppai00930
Organism: Paraburkholderia pallida (Prokaryotes > Bacteria > Betaproteobacteria > Paraburkholderia)
Projected from a reference pathway through KEGG orthologs, so not all of it need apply to this organism.
Class: Metabolism > Xenobiotics biodegradation and metabolism

[Reactions]
* Cyclohexanone => epsilon-Caprolactone. Cyclohexanone + Oxygen + NADPH + H+ <=> epsilon-Caprolactone + NADP+ + H2O (R02231, EC 1.14.13.22). Catalysed by cyclohexanone monooxygenase: E1956_15860.
* epsilon-Caprolactone => 6-Hydroxyhexanoic acid. epsilon-Caprolactone + H2O <=> 6-Hydroxyhexanoic acid (R03751, EC 3.1.1.83). Catalysed by epsilon-lactone hydrolase: E1956_33655, E1956_01000, E1956_37465.
* Adipyl-CoA => 5-Carboxy-2-pentenoyl-CoA. Adipyl-CoA + FAD <=> 5-Carboxy-2-pentenoyl-CoA + FADH2 (R06943, EC 1.3.99.-). Catalysed by acyl-CoA dehydrogenase: E1956_16050, E1956_08640, E1956_09120.
* 5-Carboxy-2-pentenoyl-CoA => (3S)-3-Hydroxyadipyl-CoA. 5-Carboxy-2-pentenoyl-CoA + H2O <=> (3S)-3-Hydroxyadipyl-CoA (R06942, EC 4.2.1.17). Catalysed by enoyl-CoA hydratase: E1956_05015; 3-hydroxyacyl-CoA dehydrogenase / enoyl-CoA hydratase / 3-hydroxybutyryl-CoA epimerase: E1956_19320, E1956_43965.
* (3S)-3-Hydroxyadipyl-CoA => 3-Oxoadipyl-CoA. (3S)-3-Hydroxyadipyl-CoA + NAD+ <=> 3-Oxoadipyl-CoA + NADH + H+ (R06941, EC 1.1.1.35). Catalysed by 3-hydroxyacyl-CoA dehydrogenase / enoyl-CoA hydratase / 3-hydroxybutyryl-CoA epimerase: E1956_19320, E1956_43965.
* 6-Hydroxyhexanoic acid => Adipate semialdehyde. 6-Hydroxyhexanoic acid + NAD+ <=> Adipate semialdehyde + NADH + H+ (R05283, EC 1.1.1.258). Catalysed by 6-hydroxyhexanoate dehydrogenase: E1956_17580.
* Cyclohexyl isocyanide => N-Cyclohexylformamide. N-Cyclohexylformamide <=> Cyclohexyl isocyanide + H2O (R05771, EC 4.2.1.103). Catalysed by cyclohexyl-isocyanide hydratase: E1956_22445.
* Cyclohexane => Cyclohexanol. Cyclohexane + Oxygen + NADH + H+ <=> Cyclohexanol + NAD+ + H2O (R06945, EC 1.14.15.3). Catalysed by alkane 1-monooxygenase: E1956_44925.
